Glycerol degradation via glycerol kinase pathway in Brachybacterium muris UCD-AY4

Class: Polyol metabolism. Proteins placed by automatic annotation (unreviewed entries).

Sub-pathway: sn-glycerol 3-phosphate from glycerol
Step 1 of 1: glycerol kinase (EC 2.7.1.30). Genes: glpK (D641_0107535, A0A022KWK2)
  glycerol + ATP = sn-glycerol 3-phosphate + ADP + H(+) [RHEA:21644]
